A KEGG organism pathway
Organism: Lysobacter soyae (Prokaryotes > Bacteria > other Gammaproteobacteria > Lysobacter)
Projected from a reference pathway through KEGG orthologs, so not all of it need apply to this organism.
Only part of this genome's gene assignments is listed here.

Genes
- pgaC (H8L67_06630): poly-beta-1,6-N-acetyl-D-glucosamine synthase [K11936; EC 2.4.1.-]
- pgaD (H8L67_06635): biofilm PGA synthesis protein PgaD [K11937]

Name of this pathway: Exopolysaccharide biosynthesis - Lysobacter soyae
KEGG pathway lsy00543
Class: Metabolism > Glycan biosynthesis and metabolism
